ADP-L-glycero-beta-D-manno-heptose biosynthesis in Paraburkholderia antibiotica

Class: Nucleotide-sugar biosynthesis. Proteins placed by automatic annotation (unreviewed entries).

Sub-pathway: ADP-L-glycero-beta-D-manno-heptose from D-glycero-beta-D-manno-heptose 7-phosphate
Step 4 of 4: ADP-glyceromanno-heptose 6-epimerase (EC 5.1.3.20). Genes: rfaD (HHL14_01255, A0A7X9ZWM9)
  ADP-D-glycero-beta-D-manno-heptose = ADP-L-glycero-beta-D-manno-heptose [RHEA:17577]
